Organism: Eragrostis curvula
Source: MapMan bin assignment (PLAZA 5.0)

Genes assigned to this bin (4):
EJB05_08281, EJB05_22627, EJB05_23812, EJB05_23841

MapMan bin: Coenzyme metabolism > tetrahydrofolate metabolism > folyl-polyglutamate synthetase
Identifier: 7.5.6
Parent bin: Coenzyme metabolism > tetrahydrofolate metabolism
